L-methionine biosynthesis via de novo pathway in Zosterops borbonicus

Class: Amino-acid biosynthesis. Proteins placed by automatic annotation (unreviewed entries).

Sub-pathway: L-methionine from L-homocysteine (MetH route)
Step 1 of 1: methionine synthase (EC 2.1.1.13). Genes: HGM15179_003106 (A0A8K1GUI1)
  (6S)-5-methyl-5,6,7,8-tetrahydrofolate + L-homocysteine = (6S)-5,6,7,8-tetrahydrofolate + L-methionine [RHEA:11172]

Not placed at a step:
Other members. Genes: HGM15179_004738 (A0A8K1GQ94)
